Organism: Oryza meyeriana var. granulata

Inferred computationally, by protein orthology, from the curated rice pathway; names of forms and residue numbers follow that pathway's proteins.

Steps, following the curated links (steps without a link are placed after those that make their inputs):

Reaction 1: Naringenin-chalcone synthase
4-coumaroyl-CoA + coumaroyl-CoA + 3 Mal-CoA => apigenin + 3 CO2 + 4 CoA-SH
Location: cytosol
Enzyme or catalyst: chalcone synthase, naringenin-chalcone synthase activity (EC 2.3.1.74)
Where:
  Mal-CoA = malonyl-CoA(5-)
  CoA-SH = coenzyme A(4-)
  chalcone synthase = any of Homologues of chalcone synthase (LOC_OS11G32650.1), Homologues of chalcone synthase (LOC_OS07G11440.1)
  Homologues of chalcone synthase (LOC_OS11G32650.1) = any of GrLcomp96343_c0_seq1, GrLcomp101281_c0_seq1
  Homologues of chalcone synthase (LOC_OS07G11440.1) = any of GrLcomp70237_c0_seq1, GrLcomp70460_c0_seq1
Followed by: step 2

Reaction 2: Chalcone isomerase
apigenin => naringenin
Location: cytosol
Enzyme or catalyst: Homologues of chalcone isomerase (LOC_Os03g60509.1), chalcone isomerase activity (EC 5.5.1.6)
Where:
  naringenin = (S)-naringenin
  Homologues of chalcone isomerase (LOC_Os03g60509.1) = any of GrLcomp105790_c0_seq1, GrLcomp105092_c0_seq3, GrLcomp105092_c0_seq1
Followed by: step 3

Reaction 3: Naringenin 3-dioxygenase
naringenin + O2 + 2OG => CO2 + SUCCA + dihydrokaempferol
Location: cytosol
Enzyme or catalyst: Homologues of flavonol synthase/flavanone 3-hydroxylase (LOC_OS11G25060.1), flavanone 3-dioxygenase activity (EC 1.14.11.9)
Where:
  2OG = 2-oxoglutarate(2-)
  SUCCA = succinate(2-)
  Homologues of flavonol synthase/flavanone 3-hydroxylase (LOC_OS11G25060.1) = any of GrLcomp101719_c0_seq1, GrLcomp106264_c0_seq2, GrLcomp106264_c0_seq1, GrLcomp106264_c0_seq3, GrLcomp106264_c0_seq4

Reaction 4: 4-coumaroyl-CoA+coumaroyl-CoA+malonyl-CoA+NADPH->isoliquiritigenin+coenzyme A+CO2+NADP++H2O
4-coumaroyl-CoA + coumaroyl-CoA + NADPH + 3 Mal-CoA + H+ => isoliquiritigenin + 3 CO2 + NADP+ + H2O + 4 CoA-SH
Location: cytosol
Enzyme or catalyst: chalcone synthase, acyltransferase activity, transferring groups other than amino-acyl groups (EC 2.3.1)

Genes (12): GrLcomp101281_c0_seq1, GrLcomp101719_c0_seq1, GrLcomp105092_c0_seq1, GrLcomp105092_c0_seq3, GrLcomp105790_c0_seq1, GrLcomp106264_c0_seq1, GrLcomp106264_c0_seq2, GrLcomp106264_c0_seq3, GrLcomp106264_c0_seq4, GrLcomp70237_c0_seq1, GrLcomp70460_c0_seq1, GrLcomp96343_c0_seq1

These steps make up the pathway: Flavonoid biosynthesis
Plant Reactome R-OGR-1119531; GO: flavonoid biosynthetic process (GO:0009813)

Part of: Secondary metabolism